One subsystem of Oceanobacillus_SEED_model (itsamit/GCM), a genome-scale metabolic model of Oceanobacillus sp. 143: 9 reactions and 17 genes.
The model file names no subsystems; reactions are grouped by the subsystem or pathway that their identifiers have in BiGG, VMH, KEGG or MetaCyc, so a group may be only a fragment of its pathway.

- H2O + Glycerophosphocholine → H+ + Glycerol-3-phosphate + Choline in the cytosol_0. sn-Glycero-3-phosphocholine glycerophosphohydrolase (EC 3.1.4.2, 3.1.4.46), encoded by fig|6666666.1000604.peg.2583 or fig|6666666.1000604.peg.5236 or fig|6666666.1000604.peg.2584 or fig|6666666.1000604.peg.2580 or fig|6666666.1000604.peg.2582 or fig|6666666.1000604.peg.2581.
- NADP + Glycerol-3-phosphate ⇌ NADPH + H+ + Glycerone-phosphate in the cytosol_0. sn-Glycerol-3-phosphate:NADP+ 2-oxidoreductase (EC 1.1.1.94), encoded by fig|6666666.1000604.peg.3410 or fig|6666666.1000604.peg.3410.
- NAD + Glycerol-3-phosphate ⇌ NADH + H+ + Glycerone-phosphate in the cytosol_0. sn-Glycerol-3-phosphate:NAD+ 2-oxidoreductase (EC 1.1.1.8, 1.1.1.94), encoded by fig|6666666.1000604.peg.3410 or fig|6666666.1000604.peg.3410.
- Glycerone-phosphate + Acyl-CoA ⇌ CoA + Acylglycerone in the cytosol_0. Acyl-CoA:glycerone-phosphate O-acyltransferase (EC 2.3.1.42), encoded by fig|6666666.1000604.peg.6241 or fig|6666666.1000604.peg.6242.
- FAD + H+ + Glycerol-3-phosphate ⇌ Glycerone-phosphate + FADH2 in the cytosol_0. sn-Glycerol-3-phosphate:(acceptor) 2-oxidoreductase (EC 1.1.5.3, 1.1.99.5), encoded by fig|6666666.1000604.peg.4561 or fig|6666666.1000604.peg.4558 or fig|6666666.1000604.peg.4559 or fig|6666666.1000604.peg.4560.
- H2O + Glycerophosphoethanolamine ⇌ H+ + Glycerol-3-phosphate + Aminoethanol in the cytosol_0. sn-Glycero-3-phosphoethanolamine glycerophosphohydrolase (EC 3.1.4.2, 3.1.4.46), encoded by fig|6666666.1000604.peg.2580 or fig|6666666.1000604.peg.2582 or fig|6666666.1000604.peg.2581 or fig|6666666.1000604.peg.5236 or fig|6666666.1000604.peg.2584 or fig|6666666.1000604.peg.2583.
- CTP + Glycerol-3-phosphate ⇌ PPi + CDPglycerol in the cytosol_0. CTP:sn-glycerol-3-phosphate cytidylyltransferase (EC 2.7.7.39), encoded by fig|6666666.1000604.peg.5677.
- ATP + Choline ⇌ ADP + H+ + Phosphocholine in the cytosol_0. ATP:choline phosphotransferase (EC 2.7.1.32), encoded by fig|6666666.1000604.peg.306.
- CTP + Phosphoethanolamine ⇌ PPi + CDPethanolamine in the cytosol_0. CTP:ethanolamine-phosphate cytidylyltransferase (EC 2.7.7.14), encoded by fig|6666666.1000604.peg.3708 or fig|6666666.1000604.peg.3709.

Genes: fig|6666666.1000604.peg.3410, fig|6666666.1000604.peg.2583, fig|6666666.1000604.peg.5236, fig|6666666.1000604.peg.2584, fig|6666666.1000604.peg.2580, fig|6666666.1000604.peg.2582, fig|6666666.1000604.peg.2581, fig|6666666.1000604.peg.3708, fig|6666666.1000604.peg.3709, fig|6666666.1000604.peg.306, fig|6666666.1000604.peg.6241, fig|6666666.1000604.peg.6242, fig|6666666.1000604.peg.4561, fig|6666666.1000604.peg.4558, fig|6666666.1000604.peg.4559, fig|6666666.1000604.peg.4560, fig|6666666.1000604.peg.5677

Subsystem: Glycerophospholipid metabolism